A KEGG organism pathway
Organism: Staphylococcus ratti (Prokaryotes > Bacteria > Bacilli > Staphylococcus)
The steps and any description are KEGG's general ones. This genome's genes are matched to them by orthology.

Genes
* LN051_09295: undecaprenyl/decaprenyl-phosphate alpha-N-acetylglucosaminyl 1-phosphate transferase [K02851; EC 2.7.8.33, 2.7.8.35]

The pathway described above: O-Antigen repeat unit biosynthesis - Staphylococcus ratti
KEGG pathway srai00542
Class: Metabolism > Glycan biosynthesis and metabolism
